Hexuronide and Hexuronate Degradation (PW453369)

Organism: Tannerella forsythia
Category: Metabolic
Propagated by homology from PW000834

Summary
Beta-D-glucuronosides, D-glucuronate and D-fructuronate can be used as a source of carbon for E.coli. They are imported into E.coli's periplasmic space by membrane-associated protein (UidC/gusC), and are further imported into cytoplasm by hydrogen symporter. Beta-glucuronides undergoes hydrolysis by beta-D-glucuronidase to form D-glucuronate. D-glucuronate is isomerized by D-glucuronate isomerase to form D-fructuronate. D-fructuronate is further reduced to D-mannonate by D-mannonate oxidoreductase. D-mannonate dehydratase dehydrated to yield 2-dehydro-3-deoxy-D-gluconate. At this point, a common enzyme, 2-keto-3-deoxygluconokinase, phosphorylates 2-dehydro-3-deoxy-D-gluconate to yield 2-dehydro-3-deoxy-D-gluconate-6-phosphate. This product is then process by KHG/KDPG aldolase which in turn produces D-Glyceraldehyde 3-phosphate and Pyruvic Acid which then go into their respective sub pathways: glycolysis and pyruvate dehydrogenase. The pathway can also start from 3 other points: a hydrogen ion symporter (gluconate/fructuronate transporter GntP) of D-fructuronate, a hydrogen ion symporter (Hexuronate transporter) of aldehydo-D-galacturonate that spontaneously turns into D-tagaturonate. This compound can also be obtained by the reaction of aldehydo-L-galactonate with a NAD dependent l-galactonate oxidoreductase resulting in the release of NADH, hydrogen ion. Tagaturonate then undergoes an NADH-dependent reduction to D-altronate through an altronate oxidoreductase. D-altronate undergoes dehydration to yield 2-dehydro-3-deoxy-D-gluconate, the third and last point where the reaction can start from a hydrogen symporter of a 2-dehydro-3-deoy-D-gluconate.

Compounds and other labels in the diagram
2-Keto-3-deoxy-6-phosphogluconic acid; 2-Keto-3-deoxy-D-gluconic acid; aldehydo-D-galacturonate; aldehydo-D-glucuronate; aldehydo-L-galactonate; Benzyl alcohol; Bilirubin diglucuronide; D-Altronate; D-fructuronate; D-glucopyranuronate; D-Glyceraldehyde 3-phosphate; D-mannonate; D-tagaturonate; NAD; NADH; Protein; Pyruvic acid; UDP-N-acetylmuramoylalanine--D-glutamate ligase; Zinc (II) ion

Reactions among these elements
1. D-glucopyranuronate => aldehydo-D-glucuronate